A KEGG organism pathway
Organism: Planococcus plakortidis (Prokaryotes > Bacteria > Bacilli > Planococcus)
Derived from the reference map by orthology, which does not show that the pathway is active here.

[Reaction sequence 1]
1) Pyruvate => (S)-2-Acetolactate. (S)-2-Acetolactate + CO2 <=> 2 Pyruvate (R00226, EC 2.2.1.6). Catalysed by acetolactate synthase I/II/III large subunit: BBI15_12280; acetolactate synthase I/III small subunit: BBI15_12285.
2) (S)-2-Acetolactate <=> 3-Hydroxy-3-methyl-2-oxobutanoic acid (R05071, EC 1.1.1.86). Catalysed by ketol-acid reductoisomerase: BBI15_12290.
3) 3-Hydroxy-3-methyl-2-oxobutanoic acid <=> (R)-2,3-Dihydroxy-3-methylbutanoate. (R)-2,3-Dihydroxy-3-methylbutanoate + NADP+ <=> 3-Hydroxy-3-methyl-2-oxobutanoic acid + NADPH + H+ (R04440, EC 1.1.1.86). Catalysed by ketol-acid reductoisomerase: BBI15_12290.
- Alternative to steps 2-3: (S)-2-Acetolactate => (R)-2,3-Dihydroxy-3-methylbutanoate. (R)-2,3-Dihydroxy-3-methylbutanoate + NADP+ <=> (S)-2-Acetolactate + NADPH + H+ (R04439, EC 1.1.1.86). Catalysed by ketol-acid reductoisomerase: BBI15_12290.
4) (R)-2,3-Dihydroxy-3-methylbutanoate => 3-Methyl-2-oxobutanoic acid. (R)-2,3-Dihydroxy-3-methylbutanoate <=> 3-Methyl-2-oxobutanoic acid + H2O (R04441, EC 4.2.1.9). Catalysed by dihydroxy-acid dehydratase: BBI15_00185.
5) 3-Methyl-2-oxobutanoic acid => L-Valine. L-Valine + 2-Oxoglutarate <=> 3-Methyl-2-oxobutanoic acid + L-Glutamate (R01214, EC 2.6.1.42). Catalysed by branched-chain amino acid aminotransferase: BBI15_11230, BBI15_12275.
6) New starting compound: 2-Oxobutanoate => (S)-2-Aceto-2-hydroxybutanoate. Pyruvate + 2-Oxobutanoate <=> (S)-2-Aceto-2-hydroxybutanoate + CO2 (R08648, EC 2.2.1.6). Catalysed by acetolactate synthase I/II/III large subunit: BBI15_12280; acetolactate synthase I/III small subunit: BBI15_12285.
7) (S)-2-Aceto-2-hydroxybutanoate <=> (R)-3-Hydroxy-3-methyl-2-oxopentanoate (R05069, EC 1.1.1.86). Catalysed by ketol-acid reductoisomerase: BBI15_12290.
8) (R)-3-Hydroxy-3-methyl-2-oxopentanoate <=> (R)-2,3-Dihydroxy-3-methylpentanoate. (R)-2,3-Dihydroxy-3-methylpentanoate + NADP+ <=> (R)-3-Hydroxy-3-methyl-2-oxopentanoate + NADPH + H+ (R05068, EC 1.1.1.86). Catalysed by ketol-acid reductoisomerase: BBI15_12290.
9) (R)-2,3-Dihydroxy-3-methylpentanoate => (S)-3-Methyl-2-oxopentanoic acid. (R)-2,3-Dihydroxy-3-methylpentanoate <=> (S)-3-Methyl-2-oxopentanoic acid + H2O (R05070, EC 4.2.1.9). Catalysed by dihydroxy-acid dehydratase: BBI15_00185.
10) (S)-3-Methyl-2-oxopentanoic acid => L-Isoleucine. L-Isoleucine + 2-Oxoglutarate <=> (S)-3-Methyl-2-oxopentanoic acid + L-Glutamate (R02199, EC 2.6.1.42). Catalysed by branched-chain amino acid aminotransferase: BBI15_11230, BBI15_12275.

[Reaction sequence 2]
1) 3-Methyl-2-oxobutanoic acid + Acetyl-CoA => alpha-Isopropylmalate. alpha-Isopropylmalate + CoA <=> Acetyl-CoA + 3-Methyl-2-oxobutanoic acid + H2O (R01213, EC 2.3.3.13). Catalysed by 2-isopropylmalate synthase: BBI15_12295.
2) alpha-Isopropylmalate <=> (2R,3S)-3-Isopropylmalate. alpha-Isopropylmalate <=> 2-Isopropylmaleate + H2O (R03968, EC 4.2.1.33). Catalysed by 3-isopropylmalate/(R)-2-methylmalate dehydratase large subunit: BBI15_10960, BBI15_12305; 3-isopropylmalate/(R)-2-methylmalate dehydratase small subunit: BBI15_10955, BBI15_12310. Then: (2R,3S)-3-Isopropylmalate <=> 2-Isopropylmaleate + H2O (R04001, EC 4.2.1.33). Catalysed by 3-isopropylmalate/(R)-2-methylmalate dehydratase large subunit: BBI15_10960, BBI15_12305; 3-isopropylmalate/(R)-2-methylmalate dehydratase small subunit: BBI15_10955, BBI15_12310.
3) (2R,3S)-3-Isopropylmalate => 4-Methyl-2-oxopentanoate. (2R,3S)-3-Isopropylmalate + NAD+ <=> (2S)-2-Isopropyl-3-oxosuccinate + NADH + H+ (R04426, EC 1.1.1.85). Catalysed by 3-isopropylmalate dehydrogenase: BBI15_12300. Then: 4-Methyl-2-oxopentanoate + CO2 <=> (2S)-2-Isopropyl-3-oxosuccinate (R01652). Non-enzymatic.

[Reaction sequence 3 (genes listed for only part of it)]
1) Pyruvate => (R)-2-Methylmalate. Reaction R07399. No gene is listed for this step.
2) (R)-2-Methylmalate => 2-Methylmaleate. (R)-2-Methylmalate <=> 2-Methylmaleate + H2O (R03896, EC 4.2.1.35). Catalysed by 3-isopropylmalate/(R)-2-methylmalate dehydratase large subunit: BBI15_10960, BBI15_12305; 3-isopropylmalate/(R)-2-methylmalate dehydratase small subunit: BBI15_10955, BBI15_12310.
3) 2-Methylmaleate => D-erythro-3-Methylmalate. 2-Methylmaleate + H2O <=> D-erythro-3-Methylmalate (R03898, EC 4.2.1.35). Catalysed by 3-isopropylmalate/(R)-2-methylmalate dehydratase large subunit: BBI15_10960, BBI15_12305; 3-isopropylmalate/(R)-2-methylmalate dehydratase small subunit: BBI15_10955, BBI15_12310.
4) D-erythro-3-Methylmalate => 2-Oxobutanoate. 2-Oxobutanoate + CO2 + NADH + H+ <=> D-erythro-3-Methylmalate + NAD+ (R00994, EC 1.1.1.85). Catalysed by 3-isopropylmalate dehydrogenase: BBI15_12300.

[Further reactions]
- L-Threonine => 2-Oxobutanoate. L-Threonine <=> 2-Oxobutanoate + Ammonia (R00996, EC 4.3.1.19). Catalysed by threonine dehydratase: BBI15_13555, BBI15_16050.
- 3-Methyl-2-oxobutanoic acid => L-Valine. L-Valine + H2O + NAD+ <=> 3-Methyl-2-oxobutanoic acid + Ammonia + NADH + H+ (R01434, EC 1.4.1.9). Catalysed by leucine dehydrogenase: BBI15_03475.
- (S)-3-Methyl-2-oxopentanoic acid => L-Isoleucine. L-Isoleucine + NAD+ + H2O <=> (S)-3-Methyl-2-oxopentanoic acid + Ammonia + NADH + H+ (R02196, EC 1.4.1.9). Catalysed by leucine dehydrogenase: BBI15_03475.
- L-Leucine <=> 4-Methyl-2-oxopentanoate. L-Leucine + H2O + NAD+ <=> 4-Methyl-2-oxopentanoate + Ammonia + NADH + H+ (R01088, EC 1.4.1.9). Catalysed by leucine dehydrogenase: BBI15_03475.
- L-Leucine <=> 4-Methyl-2-oxopentanoate. L-Leucine + 2-Oxoglutarate <=> 4-Methyl-2-oxopentanoate + L-Glutamate (R01090, EC 2.6.1.42). Catalysed by branched-chain amino acid aminotransferase: BBI15_11230, BBI15_12275.

Name of this pathway: Valine, leucine and isoleucine biosynthesis - Planococcus plakortidis
KEGG pathway ppla00290
Class: Metabolism > Amino acid metabolism

[Modules complete in this genome]
- Valine/isoleucine biosynthesis, pyruvate => valine / 2-oxobutanoate => isoleucine (M00019)
- Isoleucine biosynthesis, threonine => 2-oxobutanoate => isoleucine (M00570)
- Leucine biosynthesis, 2-oxoisovalerate => 2-oxoisocaproate (M00432)
